Pathway: Porphyrin metabolism - Rodentibacter caecimuris
KEGG pathway rhey00860
Organism: Rodentibacter caecimuris (Prokaryotes > Bacteria > other Gammaproteobacteria > Rodentibacter)
Derived from the reference map by orthology, which does not show that the pathway is active here.
Class: Metabolism > Metabolism of cofactors and vitamins

Porphyrins are a group of chemical compounds with the backbone ring structure consisting of four linked pyrrole units. Metal complexes of porphyrins, as well as those of corrinoids with the one-carbon shorter ring structure, play important biological roles. They include iron-containing heme, magnesium-containing chlorophyll, nickel-containing coenzyme F430 and cobalt-containing cobamide (such as vitamin B12 coenzyme) as shown in this map.

[Heme biosynthesis, plants and bacteria, glutamate => heme (module M00121, complete in this genome)]
1. L-Glutamate => L-Glutamyl-tRNA(Glu). tRNA(Glu) + L-Glutamate + ATP <=> L-Glutamyl-tRNA(Glu) + Diphosphate + AMP (R05578, EC 6.1.1.17). Catalysed by glutamyl-tRNA synthetase: gltX (FEE42_10380).
2. L-Glutamyl-tRNA(Glu) => (S)-4-Amino-5-oxopentanoate. L-Glutamyl-tRNA(Glu) + NADPH + H+ <=> (S)-4-Amino-5-oxopentanoate + tRNA(Glu) + NADP+ (R04109, EC 1.2.1.70). Catalysed by glutamyl-tRNA reductase: FEE42_11350.
3. (S)-4-Amino-5-oxopentanoate => 5-Aminolevulinate. 5-Aminolevulinate <=> (S)-4-Amino-5-oxopentanoate (R02272, EC 5.4.3.8). Catalysed by glutamate-1-semialdehyde 2,1-aminomutase: hemL (FEE42_12255).
4. 5-Aminolevulinate => Porphobilinogen. 2 5-Aminolevulinate <=> Porphobilinogen + 2 H2O (R00036, EC 4.2.1.24). Catalysed by porphobilinogen synthase: hemB (FEE42_06090).
5. Porphobilinogen => Hydroxymethylbilane. 4 Porphobilinogen + H2O <=> Hydroxymethylbilane + 4 Ammonia (R00084, EC 2.5.1.61). Catalysed by hydroxymethylbilane synthase: hemC (FEE42_08625).
6. Hydroxymethylbilane => Uroporphyrinogen III. Hydroxymethylbilane <=> Uroporphyrinogen III + H2O (R03165, EC 4.2.1.75). Catalysed by uroporphyrinogen-III synthase: FEE42_08630.
7. Uroporphyrinogen III => Coproporphyrinogen III. Uroporphyrinogen III <=> Coproporphyrinogen III + 4 CO2 (R03197, EC 4.1.1.37). Catalysed by uroporphyrinogen decarboxylase: hemE (FEE42_05610).
8. Coproporphyrinogen III => Protoporphyrinogen IX. Coproporphyrinogen III + 2 S-Adenosyl-L-methionine <=> Protoporphyrinogen IX + 2 CO2 + 2 L-Methionine + 2 5'-Deoxyadenosine (R06895, EC 1.3.98.3). Catalysed by oxygen-independent coproporphyrinogen III oxidase: hemN (FEE42_06485).
9. Protoporphyrinogen IX => Protoporphyrin. Protoporphyrinogen IX + 3 Quinone <=> Protoporphyrin + 3 Hydroquinone (R09489, EC 1.3.5.3). Catalysed by menaquinone-dependent protoporphyrinogen oxidase: hemG (FEE42_08800).
10. Protoporphyrin => Heme. Protoporphyrin + Fe2+ <=> Heme + 2 H+ (R00310, EC 4.98.1.1). Catalysed by protoporphyrin/coproporphyrin ferrochelatase: FEE42_11985.

[Further reactions]
* Uroporphyrinogen III => Precorrin 2. 2 S-Adenosyl-L-methionine + Uroporphyrinogen III <=> 2 S-Adenosyl-L-homocysteine + Precorrin 2 (R03194, EC 2.1.1.107). Catalysed by uroporphyrin-III C-methyltransferase: FEE42_08635.
* Coproporphyrin III => Fe-coproporphyrin III. Fe-coproporphyrin III + 2 H+ <=> Coproporphyrin III + Fe2+ (R11329, EC 4.99.1.9). Catalysed by protoporphyrin/coproporphyrin ferrochelatase: FEE42_11985.
* Uroporphyrinogen I => Coproporphyrinogen I. Uroporphyrinogen I <=> Coproporphyrinogen I + 4 CO2 (R04972, EC 4.1.1.37). Catalysed by uroporphyrinogen decarboxylase: hemE.
* Heme => Biliverdin-IX-delta + Fe2+. Heme + 3 Reduced acceptor + 3 Oxygen <=> Biliverdin-IX-delta + CO + Fe2+ + 3 Acceptor + 3 H2O (R11816, EC 1.14.99.58). Catalysed by heme oxygenase (biliverdin-IX-beta and delta-forming): hugZ (FEE42_07630).
* Heme => Biliverdin-IX-beta + Fe2+. Heme + 3 Reduced acceptor + 3 Oxygen <=> Biliverdin-IX-beta + CO + Fe2+ + 3 Acceptor + 3 H2O (R11817, EC 1.14.99.58). Catalysed by heme oxygenase (biliverdin-IX-beta and delta-forming): hugZ.

[Compounds on the reference map, across all species]
L-Glutamate; Heme; Glycine; L-Threonine; Cobamide coenzyme; 5-Aminolevulinate; Bilirubin; Biliverdin; Cytochrome c; Cob(II)alamin; Siroheme; Cob(I)alamin; Porphobilinogen; Aquacob(III)alamin; Hydroxymethylbilane; Uroporphyrinogen III; Protoporphyrinogen IX; Hemoglobin; Chlorophyllide; Protoporphyrin; Precorrin 2; Uroporphyrin III; 4,5-Dioxopentanoate; Cyanocobalamin; Protochlorophyllide; L-Glutamyl-tRNA(Glu); Transferrin[Fe(II)]2; Dimethylbenzimidazole; Transferrin[Fe(III)]2; (R)-1-Aminopropan-2-ol; Coproporphyrinogen III; Aminoimidazole ribotide; Magnesium protoporphyrin; (S)-4-Amino-5-oxopentanoate; D-1-Aminopropan-2-ol O-phosphate; Magnesium protoporphyrin monomethyl ester; N1-(5-Phospho-alpha-D-ribosyl)-5,6-dimethylbenzimidazole; Chlorophyll a; Chlorophyll b; Uroporphyrinogen I; Uroporphyrin I; Coproporphyrinogen I; Coproporphyrin I; Coproporphyrin III; Precorrin 3A; Cobyrinate; Cobinamide; alpha-Ribazole; Coenzyme F430; Sirohydrochlorin; Apoferritin; Apotransferrin; Oxyhemoglobin; Myoglobin; Cytochrome a; Catalase; Peroxidase; (3Z)-Phycocyanobilin; Bilirubin beta-diglucuronide; L-Urobilinogen; I-Urobilinogen; D-Urobilinogen; L-Urobilin; Urobilin; D-Urobilin; Pheophytin a; Bacteriopheophytin; (3Z)-Phycoerythrobilin; (3Z)-Phytochromobilin; Precorrin 6Y; Precorrin 6X; Hydrogenobyrinate; Precorrin 3B; Precorrin 4; Precorrin 8X; Precorrin 5; Hydrogenobyrinate a,c diamide; Cob(II)yrinate a,c diamide; Cob(I)yrinate a,c diamide; Adenosyl cobyrinate a,c diamide; Adenosyl cobyrinate hexaamide; Adenosyl cobinamide; Adenosyl cobinamide phosphate; Adenosine-GDP-cobinamide; Bacteriochlorophyll a; Bacteriochlorophyll b; Cobalt-sirohydrochlorin; Cobalt-precorrin 4; Cobalt-precorrin 6; Cobalt-dihydro-precorrin 6; Cobalt-precorrin 8; 15,16-Dihydrobiliverdin; 13(1)-Hydroxy-magnesium-protoporphyrin IX 13-monomethyl ester; 13(1)-Oxo-magnesium-protoporphyrin IX 13-monomethyl ester; Divinylprotochlorophyllide; Divinyl chlorophyllide a; Divinylchlorophyll a; Zn-Bacteriochlorophyll a; L-Threonine O-3-phosphate; Fe2+; Fe3+; Heme A; Heme O; Cobalt-precorrin 5A; Cobalt-precorrin 5B; Cobalt-precorrin 7; 7(1)-Hydroxychlorophyllide a; Chlorophyllide b; Cobalt-factor III; Pheophorbide a; Red chlorophyll catabolite; Pyropheophorbide a; Primary fluorescent chlorophyll catabolite; 7(1)-Hydroxychlorophyll a; 3-Vinylbacteriochlorophyllide a; 3-Hydroxyethylbacteriochlorophyllide a; 3-Hydroxyethylchlorophyllide a; Bacteriochlorophyllide a; Bacteriochlorophyllide b; 8-Ethyl-12-methyl-3-vinylbacteriochlorophyllide d; Bacteriochlorophyllide d; Bacteriochlorophyllide c; Bacteriochlorophyll d; Bacteriochlorophyll c; Ferritin; 5-Oxo-delta-bilirubin; Geranylgeranyl bacteriochlorophyllide a; Fe-coproporphyrin III; 8,12-Diethyl-3-vinylbacteriochlorophyllide d; 12-Ethyl-8-propyl-3-vinylbacteriochlorophyllide d; 12-Ethyl-8-isobutyl-3-vinylbacteriochlorophyllide d; 8-Ethyl-12-methylbacteriochlorophyllide d; 8,12-Diethylbacteriochlorophyllide d; 12-Ethyl-8-propylbacteriochlorophyllide d; 12-Ethyl-8-isobutylbacteriochlorophyllide d; Geranylgeranyl bacteriochlorophyllide b; Nickel-sirohydrochlorin; Nickel-sirohydrochlorin a,c-diamide; 15,17(3)-Seco-F430-17(3)-acid; Bacteriochlorophyllide e; Biliverdin-IX-delta; Biliverdin-IX-beta; 5-Hydroxybenzimidazole; 12,18-Didecarboxysiroheme; Dihydro-heme d1; Heme d1; 5-Methoxybenzimidazole; 5-Methoxy-6-methylbenzimidazole

[Modules complete in this genome]
* Heme biosynthesis, plants and bacteria, glutamate => heme (M00121)

[Related pathways]
* Purine metabolism; Alanine, aspartate and glutamate metabolism; Glycine, serine and threonine metabolism; Riboflavin metabolism
